L-valine biosynthesis in Mycolicibacterium fluoranthenivorans

Class: Amino-acid biosynthesis. Proteins placed by automatic annotation (unreviewed entries).

Sub-pathway: L-valine from pyruvate
Step 1 of 4: acetolactate synthase (EC 2.2.1.6). Genes: FHU31_000623 (A0A7X5TVS6), FHU31_001369 (A0A7X5TX74), FHU31_002800 (A0A7X5U004), FHU31_004028 (A0A7X5U253), FHU31_004359 (A0A7X5U2V2), FHU31_002265 (A0A7X5ZCQ2), FHU31_002264 (A0A7X5ZCR7)
  2 pyruvate + H(+) = (2S)-2-acetolactate + CO2 [RHEA:25249]
Step 2 of 4: ketol-acid reductoisomerase (NADP(+)) (EC 1.1.1.86); ketol-acid reductoisomerase [NAD(P)(+)] (EC 1.1.1.383). Genes: ilvC (FHU31_002266, A0A7X5TYW3)
  (2R)-2,3-dihydroxy-3-methylbutanoate + NADP(+) = (2S)-2-acetolactate + NADPH + H(+) [RHEA:22068]
  (2R,3R)-2,3-dihydroxy-3-methylpentanoate + NADP(+) = (S)-2-ethyl-2-hydroxy-3-oxobutanoate + NADPH + H(+) [RHEA:13493]
Step 3 of 4: dihydroxy-acid dehydratase (EC 4.2.1.9). Genes: ilvD (FHU31_000468, A0A7X5TVE4), ilvD (FHU31_001970, A0A7X5TYD2)
  (2R,3R)-2,3-dihydroxy-3-methylpentanoate = (S)-3-methyl-2-oxopentanoate + H2O [RHEA:27694]
  (2R)-2,3-dihydroxy-3-methylbutanoate = 3-methyl-2-oxobutanoate + H2O [RHEA:24809]
Step 4 of 4: branched-chain-amino-acid transaminase (EC 2.6.1.42). Genes: FHU31_004445 (A0A7X5U328)
  L-valine + 2-oxoglutarate = 3-methyl-2-oxobutanoate + L-glutamate [RHEA:24813]
  L-leucine + 2-oxoglutarate = 4-methyl-2-oxopentanoate + L-glutamate [RHEA:18321]
  L-isoleucine + 2-oxoglutarate = (S)-3-methyl-2-oxopentanoate + L-glutamate [RHEA:24801]
